Fatty acid biosynthesis in Chlorella ohadii
Subsystem of Chlorella Ohadii GEM (fayazsoleymani/c_ohadii_GEM), a genome-scale metabolic model of Chlorella ohadii. It holds 23 reactions and 26 genes.

1. 3hydroxyacyl-acp dehydratase (c18:0) (R07764)
   R-3-hydroxystearoyl-ACPs -> (2E)-Octadecenoyl-[acp] + H2O  (chloroplast)
   Genes: KAI7835759.1

2. octadecanoyl-[acp]:NAD+ trans-2-oxidoreductase (R07765)
   (2E)-Octadecenoyl-[acp] + H+ + NADH -> Stearoyl-ACPs + NAD+  (chloroplast)
   Genes: KAI7843055.1

3. octadecanoyl-[acyl-carrier protein] hydrolase (R08163)
   H2O + Stearoyl-ACPs -> Acyl-carrier protein + stearate  (cytoplasm)
   Genes: KAI7839418.1

4. stearoyl-[acyl-carrier protein],reduced-ferredoxin:oxygen oxidoreductase (9,10 cis-dehydrogenating)_thylakoidPlastid (R03370)
   2 H+ + oxygen + Stearoyl-ACPs + 2 Reduced ferredoxin -> 2 H2O + 2 Oxidized ferredoxin + Oleoyl-[acyl-carrier protein]  (thylakoidPlastid)
   Genes: KAI7835365.1 and KAI7842369.1

5. dodecanoyl-[acyl-carrier-protein]:malonyl-[acyl-carrier-protein] C-acyltransferase (decarboxylating)_mitochondrion (dRXN_R04726_MITOCHONDRION)
   Malonyl-[acyl-carrier protein] + Dodecanoyl-[acyl-carrier protein] -> CO2 + Acyl-carrier protein + 3-Oxotetradecanoyl-[acp]  (mitochondrion)
   Genes: (KAI7835373.1 and KAI7839836.1 and KAI7841988.1) or KAI7838733.1 or KAI7836640.1 or KAI7844434.1

6. R07762_mitochondrion (dRXN_R07762_MITOCHONDRION)
   Malonyl-[acyl-carrier protein] + Hexadecanoyl-[acp] -> CO2 + Acyl-carrier protein + 3-oxo-stearoyl-ACPs  (mitochondrion)
   Genes: KAI7838733.1 or (KAI7839836.1 and KAI7841988.1) or KAI7836640.1 or KAI7844434.1

7. dodecanoyl-[acp]:NADP+ trans-2-oxidoreductase (R04725)
   NADPH + H+ + trans-Dodec-2-enoyl-[acp] -> NADP+ + Dodecanoyl-[acyl-carrier protein]  (cytoplasm)
   Genes: KAI7836141.1 or (KAI7835373.1 and KAI7839836.1 and KAI7841988.1) or KAI7843055.1 or KAI7844434.1 or KAI7836759.1 or KAI7836957.1 or KAI7843303.1

8. dodecanoyl-[acyl-carrier-protein]:malonyl-[acyl-carrier-protein] C-acyltransferase (decarboxylating) (R04726)
   Malonyl-[acyl-carrier protein] + Dodecanoyl-[acyl-carrier protein] -> Acyl-carrier protein + CO2 + 3-oxotetradecanoyl-acp  (cytoplasm)
   Genes: KAI7840744.1 or KAI7840743.1 or (KAI7835373.1 and KAI7839836.1 and KAI7841988.1) or KAI7838733.1 or KAI7836640.1 or KAI7844434.1 Closed in the default model.

9. (3R)-3-hydroxypalmitoyl-[acyl-carrier-protein]:NADP+ oxidoreductase (R04543)
   NADP+ + R-3-hydroxypalmitoyl-acyl-carrierprotein- -> NADPH + H+ + 3-oxohexadecanoyl-acp  (cytoplasm)
   Genes: KAI7841105.1 or (KAI7835373.1 and KAI7839836.1 and KAI7841988.1) or KAI7836863.1 or KAI7835503.1 or KAI7837636.1 or KAI7839353.1 or KAI7840079.1 or KAI7840656.1 or KAI7842249.1 or KAI7843551.1 or KAI7844434.1 Closed in the default model.

10. (3R)-3-hydroxytetradecanoyl-[acyl-carrier-protein]:NADP+ oxidoreductase (R04566)
   NADP+ + HMA -> NADPH + H+ + 3-oxotetradecanoyl-acp  (cytoplasm)
   Genes: KAI7841105.1 or (KAI7835373.1 and KAI7839836.1 and KAI7841988.1) or KAI7836863.1 or KAI7835503.1 or KAI7837636.1 or KAI7839353.1 or KAI7840079.1 or KAI7840656.1 or KAI7842249.1 or KAI7843551.1 or KAI7844434.1 Closed in the default model.

11. decanoyl-[acp]:NAD+ trans-2-oxidoreductase (R04961)
   NAD+ + Decanoyl-ACP -> H+ + NADH + (2E)-Decenoyl-[acp]  (chloroplast)
   Genes: KAI7843055.1 Closed in the default model.

12. Decanoyl-[acyl-carrier protein]:malonyl-[acyl-carrier-protein] C-acyltransferase (decarboxylating) (dRXN_R04963_CYTOPLASM)
   Malonyl-[acyl-carrier protein] + Decanoyl-ACP -> Acyl-carrier protein + CO2 + 3-oxododecanoyl-acp  (cytoplasm)
   Genes: (KAI7835373.1 and KAI7839836.1 and KAI7841988.1) or KAI7838733.1 or KAI7836640.1 or KAI7844434.1 Closed in the default model.

13. tetradecanoyl-[acp]:NADP+ trans-2-oxidoreductase (R04967)
   NADP+ + Myristoyl-ACP -> NADPH + H+ + (2E)-Tetradecenoyl-[acp]  (cytoplasm)
   Genes: KAI7836141.1 or (KAI7835373.1 and KAI7839836.1 and KAI7841988.1) or KAI7843055.1 or KAI7844434.1 or KAI7836759.1 or KAI7836957.1 or KAI7843303.1 Closed in the default model.

14. hexadecanoyl-[acp]:NADP+ trans-2-oxidoreductase (R04970)
   NADP+ + hexadecanoyl-acp -> NADPH + H+ + (2E)-Hexadecenoyl-[acp]  (cytoplasm)
   Genes: KAI7836141.1 or (KAI7835373.1 and KAI7839836.1 and KAI7841988.1) or KAI7843055.1 or KAI7844434.1 or KAI7836759.1 or KAI7836957.1 or KAI7843303.1 Closed in the default model.

15. (3R)-3-hydroxypalmitoyl-[acyl-carrier-protein] hydro-lyase (R04544)
   R-3-hydroxypalmitoyl-acyl-carrierprotein- -> H2O + (2E)-Hexadecenoyl-[acp]  (cytoplasm)
   Genes: KAI7835759.1 or (KAI7835373.1 and KAI7839836.1 and KAI7841988.1) or KAI7844434.1 Closed in the default model.

16. (3R)-3-hydroxytetradecanoyl-[acyl-carrier-protein] hydro-lyase (R04568)
   HMA -> H2O + (2E)-Tetradecenoyl-[acp]  (cytoplasm)
   Genes: KAI7835759.1 or (KAI7835373.1 and KAI7839836.1 and KAI7841988.1) or KAI7844434.1 Closed in the default model.

17. decanoyl-[acp]:NADP+ trans-2-oxidoreductase (R04962)
   NADP+ + Decanoyl-ACP -> NADPH + H+ + (2E)-Decenoyl-[acp]  (cytoplasm)
   Genes: KAI7836141.1 or (KAI7835373.1 and KAI7839836.1 and KAI7841988.1) or KAI7843055.1 or KAI7844434.1 or KAI7836759.1 or KAI7836957.1 or KAI7843303.1 Closed in the default model.

18. Tetradecanoyl-[acyl-carrier protein]:malonyl-[acyl-carrier-protein] C-acyltransferase (decarboxylating) (R04968)
   Malonyl-[acyl-carrier protein] + Myristoyl-ACP -> Acyl-carrier protein + CO2 + 3-oxohexadecanoyl-acp  (cytoplasm)
   Genes: KAI7840744.1 or KAI7840743.1 or (KAI7835373.1 and KAI7839836.1 and KAI7841988.1) or KAI7838733.1 or KAI7836640.1 or KAI7844434.1 Closed in the default model.

19. 3oxoacyl-acp synthase (c18:0) (R07762)
   Malonyl-[acyl-carrier protein] + hexadecanoyl-acp -> 3-oxo-stearoyl-ACPs + Acyl-carrier protein + CO2  (cytoplasm)
   Genes: KAI7840744.1 or KAI7840743.1 or (KAI7839836.1 and KAI7841988.1) or KAI7838733.1 or KAI7836640.1 or KAI7844434.1 Closed in the default model.

20. dodecanoyl-[acp]:NAD+ trans-2-oxidoreductase (R04724)
   Dodecanoyl-[acyl-carrier protein] + NAD+ -> trans-Dodec-2-enoyl-[acp] + H+ + NADH  (chloroplast)
   Genes: KAI7843055.1

21. dodecanoyl-[acyl-carrier-protein]:malonyl-[acyl-carrier-protein] C-acyltransferase (decarboxylating)_chloroplast (dRXN_R04726_CHLOROPLAST)
   CO2 + Acyl-carrier protein + 3-Oxotetradecanoyl-[acp] -> Dodecanoyl-[acyl-carrier protein] + Malonyl-[acyl-carrier protein]  (chloroplast)
   Genes: KAI7840744.1 or KAI7840743.1

22. Decanoyl-[acyl-carrier protein]:malonyl-[acyl-carrier-protein] C-acyltransferase (decarboxylating)_chloroplast (dRXN_R04963_CHLOROPLAST)
   Malonyl-[acyl-carrier protein] + Decanoyl-ACP -> CO2 + Acyl-carrier protein + 3-oxododecanoyl-acp  (chloroplast)
   Genes: KAI7840744.1 or KAI7840743.1 Closed in the default model.

23. R07762_chloroplast (dRXN_R07762_CHLOROPLAST)
   CO2 + Acyl-carrier protein + 3-oxo-stearoyl-ACPs -> Hexadecanoyl-[acp] + Malonyl-[acyl-carrier protein]  (chloroplast)
   Genes: KAI7840744.1 or KAI7840743.1